Organism: Solanum lycopersicum
Source: MapMan bin assignment (PLAZA 5.0)

Genes assigned to this bin (11):
5PT1 5PT2 5PT3 5PT4 LOC101249803 LOC101255985 LOC101257984 LOC101262655 Solyc01g005090.3 Solyc09g005690.3 Solyc09g082370.4

MapMan bin: Multi-process regulation > phosphatidylinositol and inositol phosphate system > degradation > 5-phosphatase activities > type-I inositol-polyphosphate 5-phosphatase
Identifier: 27.5.2.4.1
Parent bin: Multi-process regulation > phosphatidylinositol and inositol phosphate system > degradation > 5-phosphatase activities
